L-methionine biosynthesis via de novo pathway in [Clostridium] innocuum 2959

Class: Amino-acid biosynthesis. Proteins placed by automatic annotation (unreviewed entries).

Sub-pathway: L-homoserine from L-aspartate
Step 1 of 3: aspartate kinase (EC 2.7.2.4). Genes: HMPREF1094_02055 (N9WUA7), HMPREF1094_01360 (N9WZ18)
  L-aspartate + ATP = 4-phospho-L-aspartate + ADP [RHEA:23776]
Step 2 of 3: aspartate-semialdehyde dehydrogenase (EC 1.2.1.11). Genes: asd (HMPREF1094_02056, N9V9W7)
  L-aspartate 4-semialdehyde + phosphate + NADP(+) = 4-phospho-L-aspartate + NADPH + H(+) [RHEA:24284]
Step 3 of 3: homoserine dehydrogenase (EC 1.1.1.3). Genes: HMPREF1094_02054 (N9WI57)
  L-homoserine + NADP(+) = L-aspartate 4-semialdehyde + NADPH + H(+) [RHEA:15761]

Sub-pathway: L-methionine from L-homocysteine (MetH route)
Step 1 of 1: methionine synthase (EC 2.1.1.13). Genes: HMPREF1094_01925 (N9VAU7)
  (6S)-5-methyl-5,6,7,8-tetrahydrofolate + L-homocysteine = (6S)-5,6,7,8-tetrahydrofolate + L-methionine [RHEA:11172]

Sub-pathway: O-acetyl-L-homoserine from L-homoserine
Step 1 of 1: homoserine O-acetyltransferase (EC 2.3.1.31). Genes: metAA (HMPREF1094_04595, N9UYR7)
  L-homoserine + acetyl-CoA = O-acetyl-L-homoserine + CoA [RHEA:13701]
